CTP biosynthesis via de novo pathway in Cytobacillus praedii

Class: Pyrimidine metabolism. Proteins placed by automatic annotation (unreviewed entries).

Sub-pathway: UDP from UMP (UMPK route)
Step 1 of 1: UMP kinase (EC 2.7.4.22). Genes: pyrH (E0Y62_01630, A0A4R1B5C6)
  UMP + ATP = UDP + ADP [RHEA:24400]

Sub-pathway: CTP from UDP
Step 2 of 2: CTP synthase (glutamine hydrolyzing) (EC 6.3.4.2). Genes: pyrG (E0Y62_06260, A0A4R1B4Q4)
  UTP + L-glutamine + ATP + H2O = CTP + L-glutamate + ADP + phosphate + 2 H(+) [RHEA:26426]
  UTP + NH4(+) + ATP = CTP + ADP + phosphate + 2 H(+) [RHEA:16597]
  L-glutamine + H2O = L-glutamate + NH4(+) [RHEA:15889]
